Molybdopterin biosynthesis in Agromyces albus

Class: Cofactor biosynthesis. Proteins placed by automatic annotation (unreviewed entries).

Member: molybdopterin molybdotransferase (EC 2.10.1.1). Genes: ESP51_19995 (A0A4Q2KQS8), ESP51_15865 (A0A4Q2KR09)
  adenylyl-molybdopterin + molybdate = Mo-molybdopterin + AMP + H(+) [RHEA:35047]
Member: GTP 3',8-cyclase (EC 4.1.99.22). Genes: moaA (ESP51_15945, A0A4Q2KTN4)
  GTP + AH2 + S-adenosyl-L-methionine = (8S)-3',8-cyclo-7,8-dihydroguanosine 5'-triphosphate + 5'-deoxyadenosine + L-methionine + A + H(+) [RHEA:49576]
Member: cyclic pyranopterin monophosphate synthase (EC 4.6.1.17). Genes: moaC (ESP51_15870, A0A4V1QWZ5)
  (8S)-3',8-cyclo-7,8-dihydroguanosine 5'-triphosphate = cyclic pyranopterin phosphate + diphosphate [RHEA:49580]
